# Monobactam biosynthesis - Desulfurispirillum indicum
KEGG pathway din00261
Organism: Desulfurispirillum indicum (Prokaryotes > Bacteria > Chrysiogenota > Desulfurispirillum)
Genes are placed on KEGG's reference pathway by orthology. The organism may not use every step.
Only part of this genome's gene assignments is listed here.
Class: Metabolism > Biosynthesis of other secondary metabolites

Reactions
  Sulfate => Adenylyl sulfate. ATP + Sulfate <=> Diphosphate + Adenylyl sulfate (R00529, EC 2.7.7.4). Catalysed by sulfate adenylyltransferase subunit 1: Selin_0958; sulfate adenylyltransferase subunit 2: Selin_0957.
  Pyruvate + L-Aspartate 4-semialdehyde => (2S,4S)-4-Hydroxy-2,3,4,5-tetrahydrodipicolinate. L-Aspartate 4-semialdehyde + Pyruvate <=> (2S,4S)-4-Hydroxy-2,3,4,5-tetrahydrodipicolinate + H2O (R10147, EC 4.3.3.7). Catalysed by 4-hydroxy-tetrahydrodipicolinate synthase: Selin_0049.
